Carbohydrate metabolism > starch metabolism > degradation > hydrolysis and phosphorolysis > amylase activities
Salvia bowleyana, MapMan bin assignment (PLAZA 5.0)

Identifier: 3.2.3.3.1
Parent bin: Carbohydrate metabolism > starch metabolism > degradation > hydrolysis and phosphorolysis
Child terms with annotated genes: Carbohydrate metabolism > starch metabolism > degradation > hydrolysis and phosphorolysis > amylase activities > alpha amylase (5); Carbohydrate metabolism > starch metabolism > degradation > hydrolysis and phosphorolysis > amylase activities > beta amylase (5)

Carbohydrate metabolism > starch metabolism > degradation > hydrolysis and phosphorolysis > amylase activities > alpha amylase (5):
- SalBow8G1360
- SalBow1G7705
- SalBow7G1781
- SalBow2G3062
- SalBow7G3884

Carbohydrate metabolism > starch metabolism > degradation > hydrolysis and phosphorolysis > amylase activities > beta amylase (5):
- SalBow2G2518
- SalBow2G1245
- SalBow5G1198
- SalBow7G3558
- SalBow5G2195
